# Cell wall > cutin and suberin > biosynthesis regulation > SHN-type transcription factor

Organism: Arabidopsis thaliana
Source: MapMan bin assignment (Mercator4 X4, Ensembl Plants 39)

Genes assigned to this bin (3):
- SHN1 (Integrase-type DNA-binding superfamily protein)
- SHN2 (Integrase-type DNA-binding superfamily protein)
- SHN3 (Integrase-type DNA-binding superfamily protein)

Identifier: 21.9.3.1
Parent bin: Cell wall > cutin and suberin > biosynthesis regulation
